Pathway: Pyrimidine metabolism - Vibrio paracholerae
KEGG pathway vpl00240
Organism: Vibrio paracholerae (Prokaryotes > Bacteria > other Gammaproteobacteria > Vibrio)
Genes are placed on KEGG's reference pathway by orthology. The organism may not use every step.
Class: Metabolism > Nucleotide metabolism

## De novo pyrimidine biosynthesis, glutamine (+ PRPP) => UMP (module M00051, complete in this genome)
1. L-Glutamine => Carbamoyl phosphate. 2 ATP + L-Glutamine + HCO3- + H2O <=> 2 ADP + Orthophosphate + L-Glutamate + Carbamoyl phosphate (R00575, EC 6.3.5.5). Catalysed by carbamoyl-phosphate synthase large subunit: carB (SA104470976_00436); carbamoyl-phosphate synthase small subunit: carA (SA104470976_00435).
2. Carbamoyl phosphate => N-Carbamoyl-L-aspartate. Carbamoyl phosphate + L-Aspartate <=> Orthophosphate + N-Carbamoyl-L-aspartate (R01397, EC 2.1.3.2). Catalysed by aspartate carbamoyltransferase catalytic subunit: pyrB (SA104470976_00312); aspartate carbamoyltransferase regulatory subunit: pyrI (SA104470976_00311).
3. N-Carbamoyl-L-aspartate <=> (S)-Dihydroorotate. (S)-Dihydroorotate + H2O <=> N-Carbamoyl-L-aspartate (R01993, EC 3.5.2.3). Catalysed by dihydroorotase: pyrC (SA104470976_02726).
4. (S)-Dihydroorotate <=> Orotate. (S)-Dihydroorotate + Quinone <=> Orotate + Hydroquinone (R01868, EC 1.3.5.2). Catalysed by dihydroorotate dehydrogenase: pyrD (SA104470976_01227).
5. Orotate + 5-Phospho-alpha-D-ribose 1-diphosphate <=> Orotidine 5'-phosphate. Orotidine 5'-phosphate + Diphosphate <=> Orotate + 5-Phospho-alpha-D-ribose 1-diphosphate (R01870, EC 2.4.2.10). Catalysed by orotate phosphoribosyltransferase: pyrE (SA104470976_02533).
6. Orotidine 5'-phosphate => UMP. Orotidine 5'-phosphate <=> UMP + CO2 (R00965, EC 4.1.1.23). Catalysed by orotidine-5'-phosphate decarboxylase: pyrF (SA104470976_01623).

## Pyrimidine ribonucleotide biosynthesis, UMP => UDP/UTP,CDP/CTP (module M00052, complete in this genome)
1. UMP <=> UDP. ATP + UMP <=> ADP + UDP (R00158, EC 2.7.4.22). Catalysed by uridylate kinase: pyrH (SA104470976_00554).
2. UDP <=> UTP. ATP + UDP <=> ADP + UTP (R00156, EC 2.7.4.6). Catalysed by nucleoside-diphosphate kinase: ndk (SA104470976_01975).
3. UTP => CTP. ATP + UTP + Ammonia <=> ADP + Orthophosphate + CTP (R00571, EC 6.3.4.2). Catalysed by CTP synthase: pyrG (SA104470976_00378). Alternatively: ATP + UTP + L-Glutamine + H2O <=> ADP + Orthophosphate + CTP + L-Glutamate (R00573, EC 6.3.4.2). Catalysed by CTP synthase: pyrG.
4. CTP <=> CDP. ATP + CDP <=> ADP + CTP (R00570, EC 2.7.4.6). Catalysed by nucleoside-diphosphate kinase: ndk.

## Deoxyribonucleotide biosynthesis, ADP/GDP/CDP/UDP => dATP/dGTP/dCTP/dUTP (module M00053, complete in this genome)
1. ADP => dADP. dADP + Thioredoxin disulfide + H2O <=> Thioredoxin + ADP (R02017, EC 1.17.4.1). Catalysed by ribonucleoside-diphosphate reductase alpha chain: nrdA (SA104470976_01001); ribonucleoside-diphosphate reductase beta chain: nrdB (SA104470976_01000).
2. dADP => dATP. ATP + dADP <=> ADP + dATP (R01137, EC 2.7.4.6). Catalysed by nucleoside-diphosphate kinase: ndk.
3. New starting compound: GDP => dGDP. dGDP + Thioredoxin disulfide + H2O <=> GDP + Thioredoxin (R02019, EC 1.17.4.1). Catalysed by ribonucleoside-diphosphate reductase alpha chain: nrdA; ribonucleoside-diphosphate reductase beta chain: nrdB.
4. dGDP => dGTP. ATP + dGDP <=> ADP + dGTP (R01857, EC 2.7.4.6). Catalysed by nucleoside-diphosphate kinase: ndk.
5. New starting compound: CDP => dCDP. dCDP + Thioredoxin disulfide + H2O <=> Thioredoxin + CDP (R02024, EC 1.17.4.1). Catalysed by ribonucleoside-diphosphate reductase alpha chain: nrdA; ribonucleoside-diphosphate reductase beta chain: nrdB.
6. dCDP <=> dCTP. ATP + dCDP <=> ADP + dCTP (R02326, EC 2.7.4.6). Catalysed by nucleoside-diphosphate kinase: ndk.
7. New starting compound: UDP => dUDP. dUDP + Thioredoxin disulfide + H2O <=> Thioredoxin + UDP (R02018, EC 1.17.4.1). Catalysed by ribonucleoside-diphosphate reductase alpha chain: nrdA; ribonucleoside-diphosphate reductase beta chain: nrdB.
8. dUDP <=> dUTP. ATP + dUDP <=> ADP + dUTP (R02331, EC 2.7.4.6). Catalysed by nucleoside-diphosphate kinase: ndk.

## Pyrimidine deoxyribonucleotide biosynthesis, UDP => dTTP (module M00938, partly present)
1. UDP => dUDP. Reaction R02018 (nrdA, nrdB), as in step 7 of module M00053.
2. dUDP <=> dUTP. Reaction R02331 (ndk), as in step 8 of module M00053.
3. dUTP => dUMP. Reaction R02100. No gene is listed for this step.
4. dUMP => dTMP. dUMP + 5,10-Methylenetetrahydrofolate <=> Dihydrofolate + dTMP (R02101, EC 2.1.1.45). Catalysed by thymidylate synthase: thyA (SA104470976_02052).
5. dTMP => dTDP. ATP + dTMP <=> ADP + dTDP (R02094, EC 2.7.4.9). Catalysed by dTMP kinase: tmk (SA104470976_00797).
6. dTDP <=> dTTP. ATP + dTDP <=> ADP + dTTP (R02093, EC 2.7.4.6). Catalysed by nucleoside-diphosphate kinase: ndk.

## Further reactions
  Uracil => UMP. UMP + Diphosphate <=> Uracil + 5-Phospho-alpha-D-ribose 1-diphosphate (R00966, EC 2.4.2.9). Catalysed by uracil phosphoribosyltransferase: upp (SA104470976_00585).
  UMP => Uridine. UMP + H2O <=> Uridine + Orthophosphate (R00963, EC 3.1.3.5, 3.1.3.-). Catalysed by 5'-nucleotidase: SA104470976_03312; 5'/3'-nucleotidase: surE (SA104470976_02196); pyrimidine 5'-nucleotidase: yjjG_2 (SA104470976_03379); 5'-nucleotidase / UDP-sugar diphosphatase: ushA (SA104470976_00650).
  Uridine => UMP. ATP + Uridine <=> ADP + UMP (R00964, EC 2.7.1.48). Catalysed by uridine kinase: udk (SA104470976_01735).
  UMP => Uracil. UMP + H2O <=> Uracil + D-Ribose 5-phosphate (R12955, EC 3.2.2.10). Catalysed by pyrimidine/purine-5'-nucleotide nucleosidase: ygdH (SA104470976_01868).
  Uridine => UMP. UTP + Uridine <=> UDP + UMP (R00967). Catalysed by uridine kinase: udk.
  Uridine => UMP. GTP + Uridine <=> GDP + UMP (R00968, EC 2.7.1.48). Catalysed by uridine kinase: udk.
  Uridine => UMP. ITP + Uridine <=> IDP + UMP (R00970). Catalysed by uridine kinase: udk.
  Uridine <=> Uracil. Uridine + Orthophosphate <=> Uracil + alpha-D-Ribose 1-phosphate (R01876, EC 2.4.2.2, 2.4.2.3). Catalysed by uridine phosphorylase: udp (SA104470976_01739); purine/pyrimidine-nucleoside phosphorylase: SA104470976_02764.
  Uridine => UMP. dGTP + Uridine <=> dGDP + UMP (R01880). Catalysed by uridine kinase: udk.
  Uridine => UMP. dTTP + Uridine <=> dTDP + UMP (R02097). Catalysed by uridine kinase: udk.
  Uridine => UMP. dCTP + Uridine <=> dCDP + UMP (R02327). Catalysed by uridine kinase: udk.
  Uridine => UMP. dUTP + Uridine <=> dUDP + UMP (R02332). Catalysed by uridine kinase: udk.
  dUMP => dUDP. ATP + dUMP <=> ADP + dUDP (R02098, EC 2.7.4.9). Catalysed by dTMP kinase: tmk.
  dUMP => Deoxyuridine. dUMP + H2O <=> Deoxyuridine + Orthophosphate (R02102, EC 3.1.3.5, 3.1.3.89, 3.1.3.-). Catalysed by 5'-nucleotidase: SA104470976_03312; 5'/3'-nucleotidase: surE; 5'-deoxynucleotidase: yfbR (SA104470976_01683); pyrimidine 5'-nucleotidase: yjjG_2; 5'-nucleotidase / UDP-sugar diphosphatase: ushA.
  Deoxyuridine => dUMP. ATP + Deoxyuridine <=> ADP + dUMP (R02099, EC 2.7.1.21). Catalysed by thymidine kinase: tdk (SA104470976_00918).
  Deoxyuridine <=> Uracil. Deoxyuridine + Orthophosphate <=> Uracil + 2-Deoxy-D-ribose 1-phosphate (R02484, EC 2.4.2.3, 2.4.2.4). Catalysed by uridine phosphorylase: udp; thymidine phosphorylase: deoA (SA104470976_00473).
  dTMP => Thymidine. dTMP + H2O <=> Thymidine + Orthophosphate (R01569, EC 3.1.3.5, 3.1.3.89, 3.1.3.-). Catalysed by 5'-nucleotidase: SA104470976_03312; 5'/3'-nucleotidase: surE; 5'-deoxynucleotidase: yfbR; pyrimidine 5'-nucleotidase: yjjG_2; 5'-nucleotidase / UDP-sugar diphosphatase: ushA.
  Thymidine => dTMP. ATP + Thymidine <=> ADP + dTMP (R01567, EC 2.7.1.21). Catalysed by thymidine kinase: tdk.
  dTMP => Thymine. dTMP + H2O <=> Thymine + 2-Deoxy-D-ribose 1-phosphate (R12956, EC 3.2.2.10). Catalysed by pyrimidine/purine-5'-nucleotide nucleosidase: ygdH.
  Thymidine <=> Thymine + 2-Deoxy-D-ribose 1-phosphate. Thymidine + Orthophosphate <=> Thymine + 2-Deoxy-D-ribose 1-phosphate (R01570, EC 2.4.2.2, 2.4.2.4). Catalysed by thymidine phosphorylase: deoA; purine/pyrimidine-nucleoside phosphorylase: SA104470976_02764.
  dTTP => dTMP. dTTP + H2O <=> dTMP + Diphosphate (R11323, EC 3.6.1.9, 3.6.1.-). Catalysed by nucleoside triphosphate diphosphatase: mazG (SA104470976_00377); nucleoside triphosphate pyrophosphatase: maf_2 (SA104470976_02295).
  UTP => UMP. UTP + H2O <=> UMP + Diphosphate (R00662, EC 3.6.1.9, 3.6.1.-). Catalysed by nucleoside triphosphate diphosphatase: mazG; nucleoside triphosphate pyrophosphatase: maf_2; UTP pyrophosphatase: SA104470976_01345.
  UTP => dUTP. UTP + Formate <=> dUTP + CO2 + H2O (R11635, EC 1.1.98.6). Catalysed by ribonucleoside-triphosphate reductase (formate): nrdD (SA104470976_03285).
  CTP => CMP. CTP + H2O <=> CMP + Diphosphate (R00515, EC 3.6.1.9, 3.6.1.-). Catalysed by nucleoside triphosphate diphosphatase: mazG; nucleoside triphosphate pyrophosphatase: maf_2.
  CMP => Cytosine. CMP + H2O <=> Cytosine + D-Ribose 5-phosphate (R00510, EC 3.2.2.10). Catalysed by pyrimidine/purine-5'-nucleotide nucleosidase: ygdH.
  Cytosine <=> Cytidine. Cytidine + Orthophosphate <=> Cytosine + alpha-D-Ribose 1-phosphate (R02296, EC 2.4.2.2). Catalysed by purine/pyrimidine-nucleoside phosphorylase: SA104470976_02764.
  Cytidine => CMP. ATP + Cytidine <=> ADP + CMP (R00513, EC 2.7.1.48). Catalysed by uridine kinase: udk.
  CMP => Cytidine. CMP + H2O <=> Cytidine + Orthophosphate (R00511, EC 3.1.3.5, 3.1.3.-). Catalysed by 5'-nucleotidase: SA104470976_03312; 5'/3'-nucleotidase: surE; pyrimidine 5'-nucleotidase: yjjG_2; 5'-nucleotidase / UDP-sugar diphosphatase: ushA.
  Cytidine => CMP. UTP + Cytidine <=> UDP + CMP (R00516). Catalysed by uridine kinase: udk.
  CMP <=> CDP. ATP + CMP <=> ADP + CDP (R00512, EC 2.7.4.25). Catalysed by CMP/dCMP kinase: cmk (SA104470976_01628).
  dCMP => dUMP. dCMP + H2O <=> dUMP + Ammonia (R01663, EC 3.5.4.12). Catalysed by dCMP deaminase: SA104470976_03578.
  dCMP => Deoxycytidine. dCMP + H2O <=> Deoxycytidine + Orthophosphate (R01664, EC 3.1.3.5, 3.1.3.89, 3.1.3.-). Catalysed by 5'-nucleotidase: SA104470976_03312; 5'/3'-nucleotidase: surE; 5'-deoxynucleotidase: yfbR; pyrimidine 5'-nucleotidase: yjjG_2; 5'-nucleotidase / UDP-sugar diphosphatase: ushA.
  dCMP <=> dCDP. ATP + dCMP <=> ADP + dCDP (R01665, EC 2.7.4.25). Catalysed by CMP/dCMP kinase: cmk.
  2'-Deoxy-5-hydroxymethylcytidine-5'-diphosphate => 2'-Deoxy-5-hydroxymethylcytidine-5'-triphosphate. 2'-Deoxy-5-hydroxymethylcytidine-5'-diphosphate + ATP <=> 2'-Deoxy-5-hydroxymethylcytidine-5'-triphosphate + ADP (R00139, EC 2.7.4.6). Catalysed by nucleoside-diphosphate kinase: ndk.
  Deoxycytidine => Deoxyuridine. Deoxycytidine + H2O <=> Deoxyuridine + Ammonia (R02485, EC 3.5.4.5). Catalysed by cytidine deaminase: cdd (SA104470976_00980).
  Cytidine => CMP. GTP + Cytidine <=> GDP + CMP (R00517, EC 2.7.1.48). Catalysed by uridine kinase: udk.
  Cytidine => CMP. dATP + Cytidine <=> dADP + CMP (R01548). Catalysed by uridine kinase: udk.
  Cytidine => Uridine. Cytidine + H2O <=> Uridine + Ammonia (R01878, EC 3.5.4.5). Catalysed by cytidine deaminase: cdd.
  Cytidine => CMP. dGTP + Cytidine <=> dGDP + CMP (R02091). Catalysed by uridine kinase: udk.
  Cytidine => CMP. dCTP + Cytidine <=> dCDP + CMP (R02371). Catalysed by uridine kinase: udk.
  Cytidine => CMP. dUTP + Cytidine <=> dUDP + CMP (R02372). Catalysed by uridine kinase: udk.
  CTP => dCTP. CTP + Formate <=> dCTP + CO2 + H2O (R11636, EC 1.1.98.6). Catalysed by ribonucleoside-triphosphate reductase (formate): nrdD.
  2',3'-Cyclic UMP => 3'-UMP. 2',3'-Cyclic UMP + H2O <=> 3'-UMP (R03538, EC 3.1.4.16). Catalysed by 2',3'-cyclic-nucleotide 2'-phosphodiesterase / 3'-nucleotidase: cpdB (SA104470976_00266).
  3'-UMP => Uridine. 3'-UMP + H2O <=> Uridine + Orthophosphate (R01877, EC 3.1.3.6). Catalysed by 2',3'-cyclic-nucleotide 2'-phosphodiesterase / 3'-nucleotidase: cpdB; 5'/3'-nucleotidase: surE.
  2',3'-Cyclic CMP => 3'-CMP. 2',3'-Cyclic CMP + H2O <=> 3'-CMP (R03929, EC 3.1.4.16). Catalysed by 2',3'-cyclic-nucleotide 2'-phosphodiesterase / 3'-nucleotidase: cpdB.
  3'-CMP => Cytidine. 3'-CMP + H2O <=> Cytidine + Orthophosphate (R02370, EC 3.1.3.6). Catalysed by 2',3'-cyclic-nucleotide 2'-phosphodiesterase / 3'-nucleotidase: cpdB; 5'/3'-nucleotidase: surE.

## Compounds on the reference map, across all species
UDP; DNA; RNA; CMP; CTP; L-Glutamine; UTP; Urea; beta-Alanine; UMP; Uracil; CDP; 5-Phospho-alpha-D-ribose 1-diphosphate; Carbamoyl phosphate; Thymine; Thymidine; 3-Oxopropanoate; dCMP; Orotate; Uridine; (S)-Dihydroorotate; dTDP; dTMP; dUMP; Cytosine; Malonate; 5,6-Dihydrouracil; N-Carbamoyl-L-aspartate; dCTP; dTTP; dUTP; Cytidine; Deoxyuridine; 2-Deoxy-D-ribose 1-phosphate; dCDP; Barbiturate; Deoxycytidine; 3',5'-Cyclic CMP; 3-Hydroxypropanoate; Orotidine 5'-phosphate; Pseudouridine 5'-phosphate; (R)-3-Amino-2-methylpropanoate; dUDP; 3'-UMP; Carbamate; Pseudouridine; Methylmalonate; 2',3'-Cyclic CMP; 2',3'-Cyclic UMP; 5-Methylcytosine; 3-Ureidopropionate; 5-Hydroxymethyldeoxycytidylate; 5-Methylbarbiturate; 3'-CMP; P1,P4-Bis(5'-uridyl) tetraphosphate; 2'-Deoxy-5-hydroxymethylcytidine-5'-diphosphate; 2'-Deoxy-5-hydroxymethylcytidine-5'-triphosphate; 3-Oxo-3-ureidopropanoate; (Z)-3-Ureidoacrylate peracid; (Z)-3-Peroxyaminoacrylate; Aminoacrylate; Ureidoacrylate; 3-Oxo-3-ureidoisobutyrate; (R)-5,6-Dihydrothymine; (R)-3-Ureidoisobutyrate; 3',5'-Cyclic UMP

## Modules complete in this genome
  De novo pyrimidine biosynthesis, glutamine (+ PRPP) => UMP (M00051)
  Pyrimidine ribonucleotide biosynthesis, UMP => UDP/UTP,CDP/CTP (M00052)
  Deoxyribonucleotide biosynthesis, ADP/GDP/CDP/UDP => dATP/dGTP/dCTP/dUTP (M00053)

## Related pathways
  Pentose phosphate pathway; Arginine biosynthesis; Alanine, aspartate and glutamate metabolism; Valine, leucine and isoleucine degradation; beta-Alanine metabolism
